Methionine Metabolism in Terrimonas ferruginea DSM 30193
Subsystem of EMBL GEMs Terrimonas ferruginea DSM 30193, a genome-scale metabolic model of Terrimonas ferruginea DSM 30193. It holds 21 reactions and 15 genes.
The model file names no subsystems; reactions are grouped by the subsystem or pathway that their identifiers have in BiGG, VMH, KEGG or MetaCyc, so a group may be only a fragment of its pathway.

1. Homoserine O trans acetylase (HSERTA), EC 2.3.1.31
   Acetyl-CoA + L-Homoserine <-> CoA + O Acetyl L homoserine  (cytosol)
   Genes: WP_028788829.1 or WP_038008932.1

2. O acetylhomoserine  thiol  lyase (AHSERL2), EC 2.5.1.49
   Hydrogen sulfide + O Acetyl L homoserine -> Acetate + H+ + L-Homocysteine  (cytosol)
   Genes: WP_028788829.1 or WP_038009062.1

3. Adenosylhomocysteinase (AHCi), EC 3.3.1.1
   S-Adenosyl-L-homocysteine + H2O <-> Adenosine + L-Homocysteine  (cytosol)
   Genes: WP_028789125.1

4. Cystathionine beta synthase (CYSTS), EC 4.2.1.22
   L-Homocysteine + L-Serine -> L-Cystathionine + H2O  (cytosol)
   Genes: WP_028787032.1

5. Cystathionine g lyase (CYSTGL), EC 4.4.1.1
   L-Cystathionine + H2O -> 2-Oxobutanoate + L-Cysteine + Ammonium  (cytosol)
   Genes: WP_038009062.1

6. Metb1 (METB1), EC 2.5.1.48
   L-Cysteine + O Acetyl L homoserine -> Acetate + L-Cystathionine + H+  (cytosol)
   Genes: WP_028788160.1 or WP_038009062.1

7. Cystathionine b-lyase (CYSTL), EC 4.4.1.8
   L-Cystathionine + H2O -> L-Homocysteine + Ammonium + Pyruvate  (cytosol)
   Genes: WP_038009062.1

8. Methionine synthase (METS), EC 2.1.1.13
   5-Methyltetrahydrofolate + L-Homocysteine -> H+ + L-Methionine + 5,6,7,8-Tetrahydrofolate  (cytosol)
   Genes: WP_028789045.1

9. Methionine adenosyltransferase (METAT), EC 2.5.1.6
   ATP + H2O + L-Methionine -> S-Adenosyl-L-methionine + Phosphate + Diphosphate  (cytosol)
   Genes: WP_028786369.1

10. Cytosine 5 methyltransferase (CYTOM), EC 2.1.1.37
   S-Adenosyl-L-methionine + Cytosine <-> S-Adenosyl-L-homocysteine + H+ + 5-Methylcytosine  (cytosol)

11. S-adenosylhomocysteine nucleosidase (AHCYSNS), EC 3.2.2.9
   S-Adenosyl-L-homocysteine + H2O -> Adenine + S-Ribosyl-L-homocysteine  (cytosol)
   Genes: WP_028788703.1

12. Methionine g lyase (METGL), EC 4.4.1.11
   H2O + L-Methionine -> 2-Oxobutanoate + Ammonium + Methanethiol  (cytosol)
   Genes: WP_028787645.1

13. Methionine oxidation (spontaneous) (METOX1s)
   Hydrogen peroxide + L-Methionine -> H2O + L-Methionine Sulfoxide  (cytosol)
   Genes: none (spontaneous)

14. L-methionine-S-oxide reductase (METSOXR1), EC 1.8.4.14
   L-Methionine Sulfoxide + Reduced thioredoxin -> H2O + L-Methionine + Oxidized thioredoxin  (cytosol)
   Genes: WP_028786773.1 or (WP_028786773.1 and WP_028786778.1) or (WP_028786773.1 and WP_028787333.1)

15. Methionine oxidation 2 (spontaneous) (METOX2s)
   Hydrogen peroxide + L-Methionine -> H2O + L-methionine-R-sulfoxide  (cytosol)
   Genes: none (spontaneous)

16. L-methionine-R-sulfoxide reductase (METSOXR2), EC 1.8.4.14
   L-methionine-R-sulfoxide + Reduced thioredoxin -> H2O + L-Methionine + Oxidized thioredoxin  (cytosol)
   Genes: WP_028786773.1 or (WP_028786778.1 and WP_051268251.1) or (WP_028787333.1 and WP_051268251.1)

17. METS (METS_1), EC 2.1.1.13
   5-Methyltetrahydrofolate + L-Homocysteine -> L-Methionine + 5,6,7,8-Tetrahydrofolate  (cytosol)
   Genes: WP_028789045.1

18. O-succinylhomoserine lyase (L-cysteine) (SHSL1), EC 2.5.1.48
   L-Cysteine + O-Succinyl-L-homoserine -> L-Cystathionine + H+ + Succinate  (cytosol)
   Genes: WP_028788160.1 or WP_038009062.1 or (WP_028787443.1 and WP_038009062.1)

19. Homoserine O-succinyltransferase (HSST), EC 2.3.1.46
   L-Homoserine + Succinyl-CoA -> CoA + O-Succinyl-L-homoserine  (cytosol)

20. O-succinylhomoserine lyase (H2S) (SHSL2r), EC 2.5.1.48
   Hydrogen sulfide + O-Succinyl-L-homoserine -> H+ + L-Homocysteine + Succinate  (cytosol)
   Genes: WP_028788160.1 or WP_028788829.1 or WP_038009062.1

21. O succinylhomoserine lyase  elimination   reversible (SHSL4r), EC 4.2.99.9
   H2O + O-Succinyl-L-homoserine -> 2-Oxobutanoate + H+ + Ammonium + Succinate  (cytosol)
   Genes: WP_028788160.1 or WP_038009062.1 or (WP_028787443.1 and WP_038009062.1)

Genes: WP_028789125.1, WP_028788703.1, WP_028788829.1, WP_038009062.1, WP_028787032.1, WP_038008932.1, WP_028786369.1, WP_028788160.1, WP_028787645.1, WP_028789045.1, WP_028786773.1, WP_028786778.1, WP_028787333.1, WP_051268251.1, WP_028787443.1